MapMan bin: Protein translocation > nucleus > nucleocytoplasmic transport > RAN GTPase cycle > Ran-activating protein (Ran-GAP)
Species: Spirodela polyrhiza
Database: MapMan bin assignment (MapMan store resource 545)
Identifier: 23.5.2.3.2
Parent bin: Protein translocation > nucleus > nucleocytoplasmic transport > RAN GTPase cycle

Genes assigned to this bin (1):
- spipo24g0027700
